Phosphotransferase system (PTS) - Agarivorans sp. OAG1
KEGG pathway agar02060
Organism: Agarivorans sp. OAG1 (Prokaryotes > Bacteria > other Gammaproteobacteria > Agarivorans)
Genes are placed on KEGG's reference pathway by orthology. The organism may not use every step.
Class: Environmental Information Processing > Membrane transport

Interactions and regulation (reference wiring, genes placed by orthology)
Key: -> activation, -| inhibition, => induced expression, =| repressed expression, --- binding, -+- dissociation, ..> indirect effect, -/- lost interaction, ... state change.
ptsI-2 -> ptsH (phosphorylation)
ptsH -> the complex of crr + OAG1_26740 [ptsG]; nagE; crr; OAG1_19960 [mtlA] (phosphorylation)
The complex of crr + OAG1_26740 [ptsG] is linked to D-Glucose 6-phosphate (relation type not given)
nagE is linked to N-Acetyl-D-glucosamine 6-phosphate (relation type not given)
crr is linked to Maltose 6'-phosphate/D-Glucose 6-phosphate (relation type not given)
crr is linked to Arbutin 6-phosphate/Salicin 6-phosphate/6-Phospho-beta-D-glucosyl-(1,4)-D-glucose (relation type not given)
crr is linked to N-Acetylmuramic acid 6-phosphate (relation type not given)
crr is linked to alpha,alpha'-Trehalose 6-phosphate (relation type not given)
OAG1_19960 [mtlA] is linked to D-Mannitol 1-phosphate (relation type not given)
ptsI-2 -> ptsH/OAG1_19970 [fruB] (phosphorylation)
ptsH/OAG1_19970 [fruB] -> OAG1_19950 [fruB] (phosphorylation)
D-Glucose is linked to the complex of crr + OAG1_26740 [ptsG] (relation type not given)
fruB is linked to beta-D-Fructose 1,6-bisphosphate (relation type not given)
N-Acetyl-D-glucosamine is linked to nagE (relation type not given)
Maltose/D-Glucose is linked to crr (relation type not given)
ptsI-1 -> ptsO (phosphorylation)
ptsO -> ptsN (phosphorylation)
Arbutin/Salicin/Cellobiose is linked to crr (relation type not given)
Nitrogen is linked to ptsN (relation type not given)
alpha,alpha-Trehalose is linked to crr (relation type not given)
N-Acetylmuramate is linked to crr (relation type not given)
Mannitol is linked to OAG1_19960 [mtlA] (relation type not given)

Genes
fruB (OAG1_19990): tagatose-6-phosphate kinase [K00882; EC 2.7.1.56]
OAG1_19950: hypothetical protein [K02768; EC 2.7.1.202]
crr (OAG1_29590): sugar PTS system EIIA component [K02777; EC 2.7.1.-]
OAG1_26740: PTS glucose transporter subunit IIBC [K02779; EC 2.7.1.199]
ptsH (OAG1_29570): phosphocarrier protein HPr [K02784]
OAG1_19960: hypothetical protein [K02800; EC 2.7.1.197]
nagE (OAG1_23490): PTS glucose transporter subunit IIBC [K02804; EC 2.7.1.193]
ptsN (OAG1_35650): nitrogen PTS system EIIA component [K02806; EC 2.7.1.-]
ptsI-2 (OAG1_29580): phosphoenolpyruvate-protein phosphotransferase [K08483; EC 2.7.3.9]
ptsI-1 (OAG1_09250): phosphoenolpyruvate--protein phosphotransferase [K08484; EC 2.7.3.9]
ptsO (OAG1_35670): phosphocarrier protein NPr [K08485]
OAG1_19970: phosphoenolpyruvate--protein phosphotransferase [K23993; EC 2.7.3.9, 2.7.1.202]
